Pathway: Carbapenem biosynthesis - Beutenbergia cavernae
KEGG pathway bcv00332
Organism: Beutenbergia cavernae (Prokaryotes > Bacteria > Actinomycetota > Beutenbergia)
Derived from the reference map by orthology, which does not show that the pathway is active here.
Class: Metabolism > Biosynthesis of other secondary metabolites

Carbapenems are broad-spectrum beta-lactam antibiotics, which are often considered as the antibiotics of last resort. A naturally occurring carbapenem, thienamycin, was first discovered in Streptomyces cattleya. This diagram shows how a simple carbapenem, carbapenem-3-carboxylate, is synthesized from malonyl-CoA and pyrroline-5-carboxylate. For structurally complex carbapenems, such as thienamycin, olivanic acid, epi-thienamycin and carbapenems of the OA-6129 group, uncertainty remains about the mechanism and timing for the inversion of the C-5 carbapenam bridgehead, the desaturation of the C-2/C-3 bond and the attachment of the C-2 and C-6 side chains.

## Reactions
  L-Glutamate => L-Glutamyl 5-phosphate. ATP + L-Glutamate <=> ADP + L-Glutamyl 5-phosphate (R00239, EC 2.7.2.11). Catalysed by glutamate 5-kinase: Bcav_1625.
  L-Glutamyl 5-phosphate => L-Glutamate 5-semialdehyde. L-Glutamate 5-semialdehyde + Orthophosphate + NADP+ <=> L-Glutamyl 5-phosphate + NADPH + H+ (R03313, EC 1.2.1.41). Catalysed by glutamate-5-semialdehyde dehydrogenase: Bcav_3730.

## Compounds on the reference map, across all species
CoA; L-Glutamate; Malonyl-CoA; L-Cysteine; L-Proline; Pantetheine; Pantetheine 4'-phosphate; L-Glutamate 5-semialdehyde; L-Glutamyl 5-phosphate; (S)-1-Pyrroline-5-carboxylate; Thienamycin; (5R)-Carbapen-2-em-3-carboxylate; Epithienamycin E; (2S,5S)-trans-Carboxymethylproline; (3S,5S)-Carbapenam-3-carboxylic acid; 8-Dehydroxythienamycin; Northienamycin; OA-6129 B1; OA-6129 B2; N-Acetylthienamycin; Epithienamycin F; OA-6129 A; OA-6129 C; MM 4550; Deacetylepithienamycin F; C20817; C20818; C20819; 2,3-Dihydrothienamycin; C20821; C20822; C20823

## Related pathways
  Arginine and proline metabolism
